# Glycosaminoglycan biosynthesis - chondroitin sulfate / dermatan sulfate - Dalotia coriaria (greenhouse rove beetle)
KEGG pathway dcor00532
Organism: Dalotia coriaria (greenhouse rove beetle) (Eukaryotes > Animals > Insects > Coleoptera)
Projected from a reference pathway through KEGG orthologs, so not all of it need apply to this organism.
Only part of this genome's gene assignments is listed here.
Class: Metabolism > Glycan biosynthesis and metabolism

Genes
  135802656: chondroitin 4-sulfotransferase 11 [K01017; EC 2.8.2.5]
